# Biosynthesis of unsaturated fatty acids - Strigops habroptila (Kakapo)
KEGG pathway shab01040
Organism: Strigops habroptila (Kakapo) (Eukaryotes > Animals > Birds > Psittaciformes)
Genes are placed on KEGG's reference pathway by orthology. The organism may not use every step.
Class: Metabolism > Lipid metabolism

[beta-Oxidation, peroxisome, VLCFA (module M00861, complete in this genome)]
1) (6Z,9Z,12Z,15Z,18Z,21Z)-Tetracosahexaenoyl-CoA => (2E,6Z,9Z,12Z,15Z,18Z,21Z)-Tetracosaheptaenoyl-CoA. (6Z,9Z,12Z,15Z,18Z,21Z)-Tetracosahexaenoyl-CoA + Oxygen <=> (2E,6Z,9Z,12Z,15Z,18Z,21Z)-Tetracosaheptaenoyl-CoA + Hydrogen peroxide (R07934, EC 1.3.3.6). Catalysed by acyl-CoA oxidase: ACOX3 (115610399), ACOX1 (115616493).
2) (2E,6Z,9Z,12Z,15Z,18Z,21Z)-Tetracosaheptaenoyl-CoA => (3R,6Z,9Z,12Z,15Z,18Z,21Z)-3-Hydroxytetracosahexaenoyl-CoA. (3R,6Z,9Z,12Z,15Z,18Z,21Z)-3-Hydroxytetracosahexaenoyl-CoA <=> (2E,6Z,9Z,12Z,15Z,18Z,21Z)-Tetracosaheptaenoyl-CoA + H2O (R07935, EC 4.2.1.119). Catalysed by (3R)-3-hydroxyacyl-CoA dehydrogenase / 3a,7a,12a-trihydroxy-5b-cholest-24-enoyl-CoA hydratase / enoyl-CoA hydratase 2: HSD17B4 (115619609).
3) (3R,6Z,9Z,12Z,15Z,18Z,21Z)-3-Hydroxytetracosahexaenoyl-CoA => (6Z,9Z,12Z,15Z,18Z,21Z)-3-Oxotetracosahexaenoyl-CoA. (3R,6Z,9Z,12Z,15Z,18Z,21Z)-3-Hydroxytetracosahexaenoyl-CoA + NAD+ <=> (6Z,9Z,12Z,15Z,18Z,21Z)-3-Oxotetracosahexaenoyl-CoA + NADH + H+ (R07936, EC 1.1.1.-). Catalysed by (3R)-3-hydroxyacyl-CoA dehydrogenase / 3a,7a,12a-trihydroxy-5b-cholest-24-enoyl-CoA hydratase / enoyl-CoA hydratase 2: HSD17B4.
4) (6Z,9Z,12Z,15Z,18Z,21Z)-3-Oxotetracosahexaenoyl-CoA => (4Z,7Z,10Z,13Z,16Z,19Z)-Docosahexaenoyl-CoA. (4Z,7Z,10Z,13Z,16Z,19Z)-Docosahexaenoyl-CoA + Acetyl-CoA <=> CoA + (6Z,9Z,12Z,15Z,18Z,21Z)-3-Oxotetracosahexaenoyl-CoA (R07937, EC 2.3.1.16, 2.3.1.176). Catalysed by acetyl-CoA acyltransferase 1: ACAA1 (115609410); sterol carrier protein 2: SCP2 (115611161).
5) New starting compound: (6Z,9Z,12Z,15Z,18Z)-Tetracosapentaenoyl-CoA => (2E,6Z,9Z,12Z,15Z,18Z)-Tetracosahexaenoyl-CoA. (6Z,9Z,12Z,15Z,18Z)-Tetracosapentaenoyl-CoA + Oxygen <=> (2E,6Z,9Z,12Z,15Z,18Z)-Tetracosahexaenoyl-CoA + Hydrogen peroxide (R07950, EC 1.3.3.6). Catalysed by acyl-CoA oxidase: ACOX3, ACOX1.
6) (2E,6Z,9Z,12Z,15Z,18Z)-Tetracosahexaenoyl-CoA => (3R,6Z,9Z,12Z,15Z,18Z)-3-Hydroxytetracosapentaenoyl-CoA. (3R,6Z,9Z,12Z,15Z,18Z)-3-Hydroxytetracosapentaenoyl-CoA <=> (2E,6Z,9Z,12Z,15Z,18Z)-Tetracosahexaenoyl-CoA + H2O (R07951, EC 4.2.1.119). Catalysed by (3R)-3-hydroxyacyl-CoA dehydrogenase / 3a,7a,12a-trihydroxy-5b-cholest-24-enoyl-CoA hydratase / enoyl-CoA hydratase 2: HSD17B4.
7) (3R,6Z,9Z,12Z,15Z,18Z)-3-Hydroxytetracosapentaenoyl-CoA => (6Z,9Z,12Z,15Z,18Z)-3-Oxotetracosapentaenoyl-CoA. (3R,6Z,9Z,12Z,15Z,18Z)-3-Hydroxytetracosapentaenoyl-CoA + NAD+ <=> (6Z,9Z,12Z,15Z,18Z)-3-Oxotetracosapentaenoyl-CoA + NADH + H+ (R07952, EC 1.1.1.-). Catalysed by (3R)-3-hydroxyacyl-CoA dehydrogenase / 3a,7a,12a-trihydroxy-5b-cholest-24-enoyl-CoA hydratase / enoyl-CoA hydratase 2: HSD17B4.
8) (6Z,9Z,12Z,15Z,18Z)-3-Oxotetracosapentaenoyl-CoA => (4Z,7Z,10Z,13Z,16Z)-Docosapentaenoyl-CoA. (4Z,7Z,10Z,13Z,16Z)-Docosapentaenoyl-CoA + Acetyl-CoA <=> CoA + (6Z,9Z,12Z,15Z,18Z)-3-Oxotetracosapentaenoyl-CoA (R07953, EC 2.3.1.16, 2.3.1.176). Catalysed by acetyl-CoA acyltransferase 1: ACAA1; sterol carrier protein 2: SCP2.

[Further reactions]
- (4Z,7Z,10Z,13Z,16Z,19Z)-Docosahexaenoyl-CoA => (4Z,7Z,10Z,13Z,16Z,19Z)-Docosahexaenoic acid. (4Z,7Z,10Z,13Z,16Z,19Z)-Docosahexaenoyl-CoA + H2O <=> CoA + (4Z,7Z,10Z,13Z,16Z,19Z)-Docosahexaenoic acid (R08180, EC 3.1.2.2). Catalysed by acyl-coenzyme A thioesterase 1/2/4: 115606579, DNAL1 (115606703), 115606704, 115606705.
- Palmitoyl-CoA => Hexadecanoic acid. Palmitoyl-CoA + H2O <=> CoA + Hexadecanoic acid (R01274, EC 3.1.2.2). Catalysed by acyl-coenzyme A thioesterase 1/2/4: 115606579, DNAL1, 115606704, 115606705; acyl-coenzyme A thioesterase 7: ACOT7 (115617406).
- Palmitoyl-CoA => 3-Oxostearoyl-CoA + CO2 + CoA. Malonyl-CoA + Palmitoyl-CoA <=> 3-Oxostearoyl-CoA + CoA + CO2 (R07758, EC 2.3.1.199). Catalysed by elongation of very long chain fatty acids protein 6: ELOVL6 (115610466).
- 3-Oxostearoyl-CoA + NADPH + H+ => NADP+ + 3-Hydroxyoctadecanoyl-CoA. 3-Oxostearoyl-CoA + NADPH + H+ <=> 3-Hydroxyoctadecanoyl-CoA + NADP+ (R07759, EC 1.1.1.330). Catalysed by 17beta-estradiol 17-dehydrogenase / very-long-chain 3-oxoacyl-CoA reductase: HSD17B12 (115606440).
- 3-Hydroxyoctadecanoyl-CoA => (2E)-Octadecenoyl-CoA. 3-Hydroxyoctadecanoyl-CoA <=> (2E)-Octadecenoyl-CoA + H2O (R07760, EC 4.2.1.134). Catalysed by very-long-chain (3R)-3-hydroxyacyl-CoA dehydratase: HACD1 (115607806), HACD2 (115608324), HACD3 (115613217), HACD4 (115619356).
- NADPH + H+ + (2E)-Octadecenoyl-CoA => Stearoyl-CoA. (2E)-Octadecenoyl-CoA + NADPH + H+ <=> Stearoyl-CoA + NADP+ (R07761, EC 1.3.1.93). Catalysed by very-long-chain enoyl-CoA reductase: TECR (115612259).
- Stearoyl-CoA => Oleoyl-CoA. Stearoyl-CoA + 2 Ferrocytochrome b5 + Oxygen + 2 H+ <=> Oleoyl-CoA + 2 Ferricytochrome b5 + 2 H2O (R02222, EC 1.14.19.1). Catalysed by stearoyl-CoA desaturase (Delta-9 desaturase): SCD (115608380), SCD5 (115610199).
- Oleoyl-CoA => (9Z)-Octadecenoic acid. Oleoyl-CoA + H2O <=> CoA + (9Z)-Octadecenoic acid (R08176, EC 3.1.2.2). Catalysed by acyl-coenzyme A thioesterase 1/2/4: 115606579, DNAL1, 115606704, 115606705; acyl-coenzyme A thioesterase 7: ACOT7.
- Linoleoyl-CoA => gamma-Linolenoyl-CoA. Linoleoyl-CoA + 2 Ferrocytochrome b5 + Oxygen + 2 H+ <=> gamma-Linolenoyl-CoA + 2 Ferricytochrome b5 + 2 H2O (R03814, EC 1.14.19.3). Catalysed by acyl-CoA 6-desaturase (Delta-6 desaturase): 115606141.
- gamma-Linolenoyl-CoA => (6Z,9Z,12Z)-Octadecatrienoic acid. gamma-Linolenoyl-CoA + H2O <=> CoA + (6Z,9Z,12Z)-Octadecatrienoic acid (R08181, EC 3.1.2.2). Catalysed by acyl-coenzyme A thioesterase 1/2/4: 115606579, DNAL1, 115606704, 115606705; acyl-coenzyme A thioesterase 7: ACOT7.
- Linoleoyl-CoA => Linoleate. Linoleoyl-CoA + H2O <=> CoA + Linoleate (R08177, EC 3.1.2.2). Catalysed by acyl-coenzyme A thioesterase 1/2/4: 115606579, DNAL1, 115606704, 115606705; acyl-coenzyme A thioesterase 7: ACOT7.
- (9Z,12Z,15Z)-Octadecatrienoyl-CoA => (6Z,9Z,12Z,15Z)-Octadecatetraenoyl-CoA. (9Z,12Z,15Z)-Octadecatrienoyl-CoA + 2 Ferrocytochrome b5 + Oxygen + 2 H+ <=> (6Z,9Z,12Z,15Z)-Octadecatetraenoyl-CoA + 2 Ferricytochrome b5 + 2 H2O (R07933, EC 1.14.19.3). Catalysed by acyl-CoA 6-desaturase (Delta-6 desaturase): 115606141.
- (9Z,12Z,15Z)-Octadecatrienoyl-CoA => (9Z,12Z,15Z)-Octadecatrienoic acid. (9Z,12Z,15Z)-Octadecatrienoyl-CoA + H2O <=> CoA + (9Z,12Z,15Z)-Octadecatrienoic acid (R08178, EC 3.1.2.2). Catalysed by acyl-coenzyme A thioesterase 1/2/4: 115606579, DNAL1, 115606704, 115606705; acyl-coenzyme A thioesterase 7: ACOT7.
- Oleoyl-CoA => (6Z,9Z)-Octadecadienoyl-CoA. Oleoyl-CoA + 2 Ferrocytochrome b5 + Oxygen + 2 H+ <=> (6Z,9Z)-Octadecadienoyl-CoA + 2 Ferricytochrome b5 + 2 H2O (R12167, EC 1.14.19.3). Catalysed by acyl-CoA 6-desaturase (Delta-6 desaturase): 115606141.
- Stearoyl-CoA => Octadecanoic acid. Stearoyl-CoA + H2O <=> CoA + Octadecanoic acid (R08174, EC 3.1.2.2). Catalysed by acyl-coenzyme A thioesterase 1/2/4: 115606579, DNAL1, 115606704, 115606705; acyl-coenzyme A thioesterase 7: ACOT7.
- Eicosanoyl-CoA => Icosanoic acid. Eicosanoyl-CoA + H2O <=> CoA + Icosanoic acid (R08175, EC 3.1.2.2). Catalysed by acyl-coenzyme A thioesterase 1/2/4: 115606579, DNAL1, 115606704, 115606705.
- (9Z,12Z,15Z,18Z,21Z)-Tetracosapentaenoyl-CoA => (6Z,9Z,12Z,15Z,18Z,21Z)-Tetracosahexaenoyl-CoA. (9Z,12Z,15Z,18Z,21Z)-Tetracosapentaenoyl-CoA + 2 Ferrocytochrome b5 + Oxygen + 2 H+ <=> (6Z,9Z,12Z,15Z,18Z,21Z)-Tetracosahexaenoyl-CoA + 2 Ferricytochrome b5 + 2 H2O (R11110, EC 1.14.19.3). Catalysed by acyl-CoA 6-desaturase (Delta-6 desaturase): 115606141.
- (9Z,12Z,15Z,18Z)-Tetracosatetraenoyl-CoA => (6Z,9Z,12Z,15Z,18Z)-Tetracosapentaenoyl-CoA. (9Z,12Z,15Z,18Z)-Tetracosatetraenoyl-CoA + 2 Ferrocytochrome b5 + Oxygen + 2 H+ <=> (6Z,9Z,12Z,15Z,18Z)-Tetracosapentaenoyl-CoA + 2 Ferricytochrome b5 + 2 H2O (R11111, EC 1.14.19.3). Catalysed by acyl-CoA 6-desaturase (Delta-6 desaturase): 115606141.
- Icosenoyl-CoA => (8Z,11Z)-Icosadienoyl-CoA. Icosenoyl-CoA + 2 Ferrocytochrome b5 + Oxygen + 2 H+ <=> (8Z,11Z)-Icosadienoyl-CoA + 2 Ferricytochrome b5 + 2 H2O (R12168, EC 1.14.19.3). Catalysed by acyl-CoA 6-desaturase (Delta-6 desaturase): 115606141.
- (11Z,14Z,17Z)-Icosatrienoyl-CoA => (8Z,11Z,14Z,17Z)-Icosatetraenoyl-CoA. (11Z,14Z,17Z)-Icosatrienoyl-CoA + 2 Ferrocytochrome b5 + Oxygen + 2 H+ <=> (8Z,11Z,14Z,17Z)-Icosatetraenoyl-CoA + 2 Ferricytochrome b5 + 2 H2O (R12170, EC 1.14.19.3). Catalysed by acyl-CoA 6-desaturase (Delta-6 desaturase): 115606141.
- (5Z,8Z,11Z,14Z,17Z)-Icosapentaenoyl-CoA => (5Z,8Z,11Z,14Z,17Z)-Icosapentaenoic acid. (5Z,8Z,11Z,14Z,17Z)-Icosapentaenoyl-CoA + H2O <=> CoA + (5Z,8Z,11Z,14Z,17Z)-Icosapentaenoic acid (R08179, EC 3.1.2.2). Catalysed by acyl-coenzyme A thioesterase 1/2/4: 115606579, DNAL1, 115606704, 115606705.
- (11Z,14Z)-Icosadienoyl-CoA => 8,11,14-Eicosatrienoyl-CoA. (11Z,14Z)-Icosadienoyl-CoA + 2 Ferrocytochrome b5 + Oxygen + 2 H+ <=> 8,11,14-Eicosatrienoyl-CoA + 2 Ferricytochrome b5 + 2 H2O (R12171, EC 1.14.19.3). Catalysed by acyl-CoA 6-desaturase (Delta-6 desaturase): 115606141.
- 8,11,14-Eicosatrienoyl-CoA => Dihomo-gamma-linolenate. 8,11,14-Eicosatrienoyl-CoA + H2O <=> CoA + Dihomo-gamma-linolenate (R08182, EC 3.1.2.2). Catalysed by acyl-coenzyme A thioesterase 1/2/4: 115606579, DNAL1, 115606704, 115606705.
- Arachidonyl-CoA => Arachidonate. Arachidonyl-CoA + H2O <=> CoA + Arachidonate (R08183, EC 3.1.2.2). Catalysed by acyl-coenzyme A thioesterase 1/2/4: 115606579, DNAL1, 115606704, 115606705.
- Palmitoyl-CoA => Sapienoyl-CoA. Palmitoyl-CoA + 2 Ferrocytochrome b5 + Oxygen + 2 H+ <=> Sapienoyl-CoA + 2 Ferricytochrome b5 + 2 H2O (R12172, EC 1.14.19.3). Catalysed by acyl-CoA 6-desaturase (Delta-6 desaturase): 115606141.
- Palmitoyl-CoA => Palmitoleoyl-CoA. Palmitoyl-CoA + 2 Ferrocytochrome b5 + Oxygen + 2 H+ <=> Palmitoleoyl-CoA + 2 Ferricytochrome b5 + 2 H2O (R12173, EC 1.14.19.1). Catalysed by stearoyl-CoA desaturase (Delta-9 desaturase): SCD, SCD5.

[Other genes on the map]
- 115606966: acyl-coenzyme A amino acid N-acyltransferase 1-like isoform X1 [K00659; EC 2.3.1.65, 3.1.2.27, 3.1.2.2]
- ELOVL2 (115606152): elongation of very long chain fatty acids protein 2 [K10205; EC 2.3.1.199]
- ELOVL5 (115609539): elongation of very long chain fatty acids protein 5 [K10244; EC 2.3.1.199]
- ELOVL1 (115611442): elongation of very long chain fatty acids protein 1 isoform X1 [K10247; EC 2.3.1.199]
- ELOVL4 (115609845): elongation of very long chain fatty acids protein 4 isoform X1 [K10249; EC 2.3.1.199]
- ELOVL7 (115601213): elongation of very long chain fatty acids protein 7 [K10250; EC 2.3.1.199]

[Modules complete in this genome]
- Fatty acid elongation in endoplasmic reticulum (M00415)
- beta-Oxidation, peroxisome, VLCFA (M00861)
